A KEGG organism pathway
Organism: Ferroplasma acidiphilum (Prokaryotes > Archaea > Thermoplasmatota > Ferroplasma)
The steps and any description are KEGG's general ones. This genome's genes are matched to them by orthology.

[Reaction sequence 1]
1. Oxaloacetate + Acetyl-CoA <=> Citrate. Citrate + CoA <=> Acetyl-CoA + H2O + Oxaloacetate (R00351, EC 2.3.3.1). Catalysed by citrate synthase: FAD_1100, FAD_1165.
2. Citrate <=> Isocitrate. Citrate <=> cis-Aconitate + H2O (R01325, EC 4.2.1.3). Catalysed by aconitate hydratase: FAD_0701. Then: Isocitrate <=> cis-Aconitate + H2O (R01900, EC 4.2.1.3). Catalysed by aconitate hydratase: FAD_0701. Alternatively: Citrate <=> Isocitrate (R01324, EC 4.2.1.3). Catalysed by aconitate hydratase: FAD_0701.
3. Isocitrate => 2-Oxoglutarate. Isocitrate + NADP+ <=> Oxalosuccinate + NADPH + H+ (R01899, EC 1.1.1.42). Catalysed by isocitrate dehydrogenase: FAD_1287, FAD_1632. Then: Oxalosuccinate <=> 2-Oxoglutarate + CO2 (R00268, EC 1.1.1.42). Catalysed by isocitrate dehydrogenase: FAD_1287, FAD_1632. Alternatively: Isocitrate + NADP+ <=> 2-Oxoglutarate + CO2 + NADPH + H+ (R00267, EC 1.1.1.42). Catalysed by isocitrate dehydrogenase: FAD_1287, FAD_1632.

[Reaction sequence 2]
1. Pyruvate + Thiamin diphosphate => 2-(alpha-Hydroxyethyl)thiamine diphosphate. Pyruvate + Thiamin diphosphate <=> 2-(alpha-Hydroxyethyl)thiamine diphosphate + CO2 (R00014, EC 1.2.4.1). Catalysed by pyruvate dehydrogenase E1 component subunit alpha: FAD_1756; pyruvate dehydrogenase E1 component subunit beta: FAD_1757.
2. 2-(alpha-Hydroxyethyl)thiamine diphosphate + Enzyme N6-(lipoyl)lysine <=> [Dihydrolipoyllysine-residue acetyltransferase] S-acetyldihydrolipoyllysine + Thiamin diphosphate (R03270, EC 1.2.4.1). Catalysed by pyruvate dehydrogenase E1 component subunit alpha: FAD_1756; pyruvate dehydrogenase E1 component subunit beta: FAD_1757.
3. [Dihydrolipoyllysine-residue acetyltransferase] S-acetyldihydrolipoyllysine <=> Acetyl-CoA + Enzyme N6-(dihydrolipoyl)lysine. Acetyl-CoA + Enzyme N6-(dihydrolipoyl)lysine <=> CoA + [Dihydrolipoyllysine-residue acetyltransferase] S-acetyldihydrolipoyllysine (R02569, EC 2.3.1.12). Catalysed by pyruvate dehydrogenase E2 component (dihydrolipoyllysine-residue acetyltransferase): FAD_1758.
- Alternative to steps 1-3: Pyruvate => Acetyl-CoA. Pyruvate + CoA + NAD+ <=> Acetyl-CoA + CO2 + NADH + H+ (R00209, EC 1.2.1.104). Catalysed by pyruvate dehydrogenase E1 component subunit alpha: FAD_1756; pyruvate dehydrogenase E1 component subunit beta: FAD_1757; dihydrolipoyl dehydrogenase: FAD_1759; pyruvate dehydrogenase E2 component (dihydrolipoyllysine-residue acetyltransferase): FAD_1758. Alternatively: 2 Reduced ferredoxin + Acetyl-CoA + CO2 + 2 H+ <=> 2 Oxidized ferredoxin + Pyruvate + CoA (R01196, EC 1.2.7.11). Catalysed by 2-oxoglutarate/2-oxoacid ferredoxin oxidoreductase subunit alpha: FAD_0567, FAD_0712; 2-oxoglutarate/2-oxoacid ferredoxin oxidoreductase subunit beta: FAD_0568, FAD_0713.
4. Enzyme N6-(dihydrolipoyl)lysine <=> Enzyme N6-(lipoyl)lysine. Enzyme N6-(dihydrolipoyl)lysine + NAD+ <=> Enzyme N6-(lipoyl)lysine + NADH + H+ (R07618, EC 1.8.1.4). Catalysed by dihydrolipoyl dehydrogenase: FAD_1759.

[Reaction sequence 3 (genes listed for only part of it)]
1. Acetyl-CoA + Oxaloacetate <=> Citrate. Reaction R00351 (FAD_1100, FAD_1165), as in step 1 of reaction sequence 1.
2. Citrate <=> Isocitrate. Reaction R01325 (FAD_0701), as in step 2 of reaction sequence 1. Then: Reaction R01900 (FAD_0701), as in step 2 of reaction sequence 1. Alternatively: Reaction R01324 (FAD_0701), as in step 2 of reaction sequence 1.
3. Isocitrate => 2-Oxoglutarate. Reaction R01899 (FAD_1287, FAD_1632), as in step 3 of reaction sequence 1. Then: Reaction R00268 (FAD_1287, FAD_1632), as in step 3 of reaction sequence 1. Alternatively: Reaction R00267 (FAD_1287, FAD_1632), as in step 3 of reaction sequence 1.
4. 2-Oxoglutarate + Enzyme N6-(lipoyl)lysine => [Dihydrolipoyllysine-residue succinyltransferase] S-succinyldihydrolipoyllysine. Reaction R00621 then R03316 or R01700. No gene is listed for this step.
5. [Dihydrolipoyllysine-residue succinyltransferase] S-succinyldihydrolipoyllysine <=> Succinyl-CoA + Enzyme N6-(dihydrolipoyl)lysine. Reaction R02570. No gene is listed for this step.
6. Enzyme N6-(dihydrolipoyl)lysine <=> Enzyme N6-(lipoyl)lysine. Reaction R07618 (FAD_1759), as in step 4 of reaction sequence 2.
- Alternative to steps 4-5: 2-Oxoglutarate <=> Succinyl-CoA. 2 Reduced ferredoxin + Succinyl-CoA + CO2 + 2 H+ <=> 2 Oxidized ferredoxin + 2-Oxoglutarate + CoA (R01197, EC 1.2.7.11, 1.2.7.3). Catalysed by 2-oxoglutarate/2-oxoacid ferredoxin oxidoreductase subunit alpha: FAD_0567, FAD_0712; 2-oxoglutarate/2-oxoacid ferredoxin oxidoreductase subunit beta: FAD_0568, FAD_0713.
7. Succinyl-CoA <=> Succinate. ATP + Succinate + CoA <=> ADP + Orthophosphate + Succinyl-CoA (R00405, EC 6.2.1.5). Catalysed by succinyl-CoA synthetase alpha subunit: FAD_0710; succinyl-CoA synthetase beta subunit: FAD_0709.
8. Succinate <=> Fumarate. Quinone + Succinate <=> Hydroquinone + Fumarate (R02164, EC 1.3.5.1). Catalysed by succinate dehydrogenase flavoprotein subunit: FAD_0717; succinate dehydrogenase iron-sulfur subunit: FAD_0716; succinate dehydrogenase cytochrome b subunit: FAD_0715; succinate dehydrogenase subunit D: FAD_0714.
9. Fumarate <=> (S)-Malate. Reaction R01082. No gene is listed for this step.
10. (S)-Malate <=> Oxaloacetate. (S)-Malate + NAD+ <=> Oxaloacetate + NADH + H+ (R00342, EC 1.1.1.37). Catalysed by malate dehydrogenase: FAD_0718.

[Further reactions]
- Oxaloacetate => Phosphoenolpyruvate. GTP + Oxaloacetate <=> GDP + Phosphoenolpyruvate + CO2 (R00431, EC 4.1.1.32). Catalysed by phosphoenolpyruvate carboxykinase (GTP): FAD_1050.
- Oxaloacetate => Phosphoenolpyruvate. ITP + Oxaloacetate <=> IDP + Phosphoenolpyruvate + CO2 (R00726, EC 4.1.1.32). Catalysed by phosphoenolpyruvate carboxykinase (GTP): FAD_1050.

Name of this pathway: Citrate cycle (TCA cycle) - Ferroplasma acidiphilum
KEGG pathway fai00020
Class: Metabolism > Carbohydrate metabolism

[Modules complete in this genome]
- Citrate cycle, first carbon oxidation, oxaloacetate => 2-oxoglutarate (M00010)
- Gluconeogenesis, oxaloacetate => fructose-6P (M00003)
- Pyruvate oxidation, pyruvate => acetyl-CoA (M00307)
